L-arginine biosynthesis in Sulfurovum riftiae

Class: Amino-acid biosynthesis. Proteins placed by automatic annotation (unreviewed entries).

Sub-pathway: N(2)-acetyl-L-ornithine from L-glutamate
Step 1 of 4: amino-acid N-acetyltransferase (EC 2.3.1.1); glutamate N-acetyltransferase (EC 2.3.1.35). Genes: argJ (AS592_01985, A0A151CF80)
  L-glutamate + acetyl-CoA = N-acetyl-L-glutamate + CoA + H(+) [RHEA:24292]
  N(2)-acetyl-L-ornithine + L-glutamate = N-acetyl-L-glutamate + L-ornithine [RHEA:15349]
Step 2 of 4: acetylglutamate kinase (EC 2.7.2.8). Genes: argB (AS592_10350, A0A151CJ14)
  N-acetyl-L-glutamate + ATP = N-acetyl-L-glutamyl 5-phosphate + ADP [RHEA:14629]
Step 3 of 4: N-acetyl-gamma-glutamyl-phosphate reductase (EC 1.2.1.38). Genes: argC (AS592_11645, A0A151CKJ5)
  N-acetyl-L-glutamate 5-semialdehyde + phosphate + NADP(+) = N-acetyl-L-glutamyl 5-phosphate + NADPH + H(+) [RHEA:21588]

Sub-pathway: carbamoyl phosphate from bicarbonate
Step 1 of 1: carbamoyl-phosphate synthase (glutamine-hydrolyzing) (EC 6.3.5.5). Genes: carA (AS592_08445, A0A151CHD9)
  hydrogencarbonate + L-glutamine + 2 ATP + H2O = carbamoyl phosphate + L-glutamate + 2 ADP + phosphate + 2 H(+) [RHEA:18633]
  L-glutamine + H2O = L-glutamate + NH4(+) [RHEA:15889]
Step 1 of 1: carbamoyl-phosphate synthase (glutamine-hydrolyzing) (EC 6.3.5.5); carbamoyl-phosphate synthase (ammonia) (EC 6.3.4.16). Genes: carB (AS592_04580, A0A151CEB3)
  hydrogencarbonate + L-glutamine + 2 ATP + H2O = carbamoyl phosphate + L-glutamate + 2 ADP + phosphate + 2 H(+) [RHEA:18633]
  hydrogencarbonate + NH4(+) + 2 ATP = carbamoyl phosphate + 2 ADP + phosphate + 2 H(+) [RHEA:18029]

Sub-pathway: L-arginine from L-ornithine and carbamoyl phosphate
Step 2 of 3: argininosuccinate synthase (EC 6.3.4.5). Genes: argG (AS592_10070, A0A151CIU0)
  L-citrulline + L-aspartate + ATP = 2-(N(omega)-L-arginino)succinate + AMP + diphosphate + H(+) [RHEA:10932]
Step 3 of 3: argininosuccinate lyase (EC 4.3.2.1). Genes: argH (AS592_06395, A0A151CFW7)
  2-(N(omega)-L-arginino)succinate = fumarate + L-arginine [RHEA:24020]
